# Naphthalene degradation - Xylanimonas allomyrinae
KEGG pathway xyl00626
Organism: Xylanimonas allomyrinae (Prokaryotes > Bacteria > Actinomycetota > Xylanimonas)
The steps and any description are KEGG's general ones. This genome's genes are matched to them by orthology.
Only part of this genome's gene assignments is listed here.
Class: Metabolism > Xenobiotics biodegradation and metabolism

[Reactions]
- 1-Hydroxymethylnaphthalene => 1-Naphthaldehyde. 1-Hydroxymethylnaphthalene + NAD+ <=> 1-Naphthaldehyde + NADH + H+ (R06917, EC 1.1.1.1). Catalysed by acetaldehyde dehydrogenase / alcohol dehydrogenase: adhE (ET495_07870); alcohol dehydrogenase, propanol-preferring: adhP (ET495_11770).
- (2-Naphthyl)methanol => 2-Naphthaldehyde. (2-Naphthyl)methanol + NAD+ <=> 2-Naphthaldehyde + NADH + H+ (R06927, EC 1.1.1.1). Catalysed by acetaldehyde dehydrogenase / alcohol dehydrogenase: adhE; alcohol dehydrogenase, propanol-preferring: adhP.
